Lipoprotein biosynthesis (signal peptide cleavage) in Copranaerobaculum intestinale

Class: Protein modification. Proteins placed by automatic annotation (unreviewed entries).

Other members. Genes: lspA (GSF08_07185, A0A6N8UAX1)
